UMP biosynthesis via de novo pathway in Chryseolinea soli

Class: Pyrimidine metabolism. Proteins placed by automatic annotation (unreviewed entries).

Sub-pathway: (S)-dihydroorotate from bicarbonate
Step 1 of 3: carbamoyl-phosphate synthase (glutamine-hydrolyzing) (EC 6.3.5.5); glutaminase (EC 3.5.1.2). Genes: carA (D4L85_06065, A0A385SI86)
  hydrogencarbonate + L-glutamine + 2 ATP + H2O = carbamoyl phosphate + L-glutamate + 2 ADP + phosphate + 2 H(+) [RHEA:18633]
  L-glutamine + H2O = L-glutamate + NH4(+) [RHEA:15889]
Step 2 of 3: aspartate carbamoyltransferase (EC 2.1.3.2). Genes: pyrB (D4L85_12795, A0A385SI40)
  carbamoyl phosphate + L-aspartate = N-carbamoyl-L-aspartate + phosphate + H(+) [RHEA:20013]

Sub-pathway: orotate from (S)-dihydroorotate (quinone route)
Step 1 of 1: dihydroorotate dehydrogenase (quinone) (EC 1.3.5.2). Genes: pyrD (D4L85_14890, A0A385SLT5)
  (S)-dihydroorotate + a quinone = orotate + a quinol [RHEA:30187]

Sub-pathway: UMP from orotate
Step 1 of 2: orotate phosphoribosyltransferase (EC 2.4.2.10). Genes: pyrE (D4L85_17485, A0A385SMM7)
  orotidine 5'-phosphate + diphosphate = orotate + 5-phospho-alpha-D-ribose 1-diphosphate [RHEA:10380]
Step 2 of 2: orotidine-5'-phosphate decarboxylase (EC 4.1.1.23). Genes: pyrF (D4L85_14930, A0A385SQJ9)
  orotidine 5'-phosphate + H(+) = UMP + CO2 [RHEA:11596]
